Organism: Prunus avium
Source: SweetcherryCyc enzyme list, placed on PMN pathways by enzyme name (computationally predicted pathway/genome database)

Reaction steps:
1. H2O + α-D-glucopyranose 1-phosphate => phosphate + D-glucopyranose (EC 3.1.3.10; location: periplasm (sensu Gram-negative Bacteria), cytosol)
   no enzyme is linked to this step in the database
2. a ubiquinone [inner membrane (sensu Gram-negative Bacteria)] + D-glucopyranose [out] => a ubiquinol [inner membrane (sensu Gram-negative Bacteria)] + D-glucono-1,5-lactone [out] (EC 1.1.5.2; location: inner membrane (sensu Gram-negative Bacteria))
   enzyme: glucose dehydrogenase, encoded by PAV_SC0000259.1_G480.1.MK, PAV_SC0000299.1_G320.1.MK
3. D-glucono-1,5-lactone + H2O => H+ + D-gluconate (EC 3.1.1.17; spontaneous)
4. D-glucopyranose + ATP => D-glucopyranose 6-phosphate + ADP + H+ (EC 2.7.1.1, 2.7.1.2)
   enzyme: hexokinase, encoded by PAV_SC0000764.1_G430.1.MK, PAV_SC0001364.1_G170.1.MK, PAV_SC0000212.1_G990.1.MK, PAV_SC0000376.1_G050.1.MK, PAV_SC0000015.1_G280.1.MK
   enzyme: glucokinase, encoded by PAV_SC0001781.1_G120.1.MK
   follows step 1
5. α-D-glucopyranose 1-phosphate <=> D-glucopyranose 6-phosphate (EC 5.4.2.2)
   enzyme: phosphoglucomutase, encoded by PAV_SC0000084.1_G410.1.MK, PAV_SC0000893.1_G010.1.MK, PAV_SC0001405.1_G260.1.MK, PAV_SC0000221.1_G250.1.MK

Genes (12): PAV_SC0000259.1_G480.1.MK, PAV_SC0000299.1_G320.1.MK, PAV_SC0000764.1_G430.1.MK, PAV_SC0001364.1_G170.1.MK, PAV_SC0000212.1_G990.1.MK, PAV_SC0001781.1_G120.1.MK, HKL1, PAV_SC0000015.1_G280.1.MK, PAV_SC0000084.1_G410.1.MK, PAV_SC0000893.1_G010.1.MK, PGM, PAV_SC0000221.1_G250.1.MK

The pathway described above is: glucose and glucose-1-phosphate degradation

Identifier: GLUCOSE1PMETAB-PWY
Pathway class: Sugar Degradation
Linked pathways: α-D-glucopyranose 1-phosphate -> glycogen degradation I -> D-galactose degradation I (Leloir pathway)
Evidence in the reference record: experimental

Summary (from the reference record of this pathway):
General Background

It is well known that Escherichia coli can use glucose as a sole source of carbon and energy. The D isomer of glucose is widely found in nature and the β-D-glucopyranose anomer is predominant in aqueous solution [Franks87]. Exogenous β-D-glucopyranose enters the cell through outer membrane porins and is then actively transported into the cell via the inner membrane phosphotransferase system (PTS) which transforms it into β-D-glucose 6-phosphate as it crosses the cell membrane. β-D-glucose 6-phosphate is also produced biosynthetically during gluconeogenesis. β-D-glucose 6-phosphate is one of the basic precursor metabolites for biosynthetic pathways. It is also a substrate for the central degradative pathways glycolysis and the pentose phosphate cycle.

Escherichia coli can also grow on exogenously supplied glucose-1-phosphate (minimal medium containing glucose 1-phosphate) as sole carbon source [PMID 1648777]. Endogenous α-D-glucopyranose 1-phosphate is an intermediate in the metabolism of glycogen and D-galactose. It is a building block for the sugar nucleotide UDP-α-D-glucose, which is used in some biosynthetic pathways. Reviewed by Mayer, C. and W. Boos in [ECOSAL] (see below).

About This Pathway

The dashed line connecting D-glucose with β-D-glucopyranose is meant to show that the pathway is possible, but incompletely defined. The anomeric form (α or β) of the D-glucose product of EC 3.1.3.10 is not specified by the EC and it was not found in the literature for the indicated phosphatases. However, if α-D-glucopyranose is produced, it may either spontaneously convert to β-D-glucopyranose, or Escherichia coli aldose-1-epimerase (mutarotase, EC 5.1.3.3) could convert it to β-D-glucopyranose [PMID 7966338] and in [PMID 4711601].

Substrates β-D-glucopyranose and α-D-glucopyranose 1-phosphate may be derived from exogenous sources, or endogenously produced, as indicated by the input pathway links. In general, the ability to utilize sugars and their modes of utilization are strain-dependent in Escherichia coli.

Exogenous β-D-glucopyranose uptake via the PTS curbs the utilization of other exogenous sugars, which is known as the glucose effect. This effect is lost if β-D-glucopyranose becomes limiting. Under these conditions β-D-glucopyranose can also enter the cell without phosphorylation, via outer membrane porins and the Mgl ABC transporter (not shown).

Endogenous β-D-glucopyranose can be produced by pathways for the degradation of glucose-containing disaccharides such as maltose (see pathway glycogen degradation I) α,α-trehalose, α-lactose and melibiose, as shown in the pathway links. In contrast to exogenous β-D-glucopyranose which is phosphorylated by the PTS, endogenous β-D-glucopyranose is phosphorylated by glucokinase before entering central metabolism, as shown in the pathway links (in [PMID 9023215]). More recently, a role for glucokinase and glucose in a complex regulatory mechanism for maltose utilization involving Glk, MalT, Mlc and PtsG has been proposed [PMID 19028900].

It is possible that high levels of β-D-glucopyranose could accumulate inside the cell under certain conditions. It has been shown that the maltose acetyltransferase product of gene maa efficiently acetylates both maltose and β-D-glucopyranose (not shown). Evidence suggests that acetylation could be a detoxification mechanism in which acetylated β-D-glucopyranose diffuses from the cell [PMID 7012137, 1856235].

There is evidence that β-D-glucopyranose can be oxidized to D-glucono-1,5-lactone (glucono-δ-lactone) by inner membrane glucose dehydrogenase. However, the fate of the D-glucono-1,5-lactone remains unclear. It has been reported that membrane vesicles from glucose-grown Escherichia coli oxidized glucose to gluconate in the presence of pyrroloquinoline quinone, a cofactor for glucose dehydrogenase [PMID 3926746]. A gluconolactonase (EC 3.1.1.17) has been partially characterized in Escherichia coli, but its D-gluconate product was not specifically identified [PMID 4625870] and no gene encoding this enzyme has been identified. D-gluconate can be degraded by a glucose utilization pathway that was described early [PMID 14882337], as shown in the pathway link. In addition, more recent work suggested possible excretion of D-gluconate although this compound was not specifically identified [PMID 20215780].

α-D-glucopyranose 1-phosphate is reversibly converted by phosphoglucomutase to α-D-glucose 6-phosphate. α-D-glucopyranose 1-phosphate is used in glycogen biosynthesis (see glycogen biosynthesis I (from ADP-D-Glucose)) and is produced during glycogen degradation (see glycogen degradation I). α-D-glucose 6-phosphate may spontaneously convert to β-D-glucose 6-phosphate in the physiological pH range [PMID 14275652]. In addition, a glucose-6-phosphate 1-epimerase had been identified in Escherichia coli ATCC 9637 that could catalyze this production of β-D-glucose 6-phosphate.

Several phosphatases may catalyze the production of D-glucose (anomeric form unspecified) from α-D-glucopyranose 1-phosphate. The product of gene agp is a periplasmic enzyme that scavenges glucose and allows Escherichia coli to grow with glucose-1-phosphate as sole carbon source [PMID 1648777] and in [PMID 12782623].

Reviewed in Mayer, C. and W. Boos (2005) "Hexose/Pentose and Hexitol/Pentitol Metabolism." EcoSal module 3.4.1 [ECOSAL].
